One subsystem of EMBL GEMs Buchnera aphidicola str Bp Baizongia pistaciae, a genome-scale metabolic model of Buchnera aphidicola str Bp Baizongia pistaciae: 9 reactions and 6 genes.
The model file names no subsystems; reactions are grouped by the subsystem or pathway that their identifiers have in BiGG, VMH, KEGG or MetaCyc, so a group may be only a fragment of its pathway.

1. Alanyl aminopeptidase (cys-gly), EC 3.4.13.18
   Cys-Gly + H2O -> L-Cysteine + Glycine  (cytosol)
   Genes: WP_011091454.1 or WP_011091643.1

2. Cysteine desulfurase
   L-Cysteine -> L-Alanine + Sulfur  (cytosol)
   Genes: WP_011091643.1

3. Sulfate adenyltransferase, EC 2.7.7.4
   ATP + GTP + H2O + Sulfate -> Adenosine 5'-phosphosulfate + GDP + Phosphate + Diphosphate  (cytosol)
   Genes: WP_011091576.1

4. Adenylyl-sulfate kinase, EC 2.7.1.25
   Adenosine 5'-phosphosulfate + ATP -> ADP + H+ + 3'-Phosphoadenylyl sulfate  (cytosol)

5. Phosphoadenylyl-sulfate reductase (glutaredoxin), EC 1.8.4.8
   Glutaredoxin (reduced) + 3'-Phosphoadenylyl sulfate -> Glutaredoxin (oxidized) + 2 H+ + Adenosine 3',5'-bisphosphate + Sulfite  (cytosol)
   Genes: WP_011091309.1

6. 3',5'-bisphosphate nucleotidase, EC 3.1.3.7
   H2O + Adenosine 3',5'-bisphosphate -> AMP + Phosphate  (cytosol)

7. Sulfite reductase  NADPH2, EC 1.8.1.2
   5 H+ + 3 Nicotinamide adenine dinucleotide phosphate - reduced + Sulfite -> 3 H2O + Hydrogen sulfide + 3 Nicotinamide adenine dinucleotide phosphate  (cytosol)

8. Serine O-acetyltransferase, EC 2.3.1.30
   Acetyl-CoA + L-Serine <-> O-Acetyl-L-serine + Coenzyme A  (cytosol)
   Genes: WP_011091191.1

9. O-acetyl-L-serine sulfhydrylase, EC 2.5.1.47
   O-Acetyl-L-serine + Thiosulfate -> Acetate + S-Sulfo-L-cysteine  (cytosol)
   Genes: WP_011091208.1

Subsystem: Cysteine Metabolism